# Folate transport and metabolism - Pogona vitticeps (central bearded dragon)
KEGG pathway pvt04981
Organism: Pogona vitticeps (central bearded dragon) (Eukaryotes > Animals > Reptiles > Squamata)
Derived from the reference map by orthology, which does not show that the pathway is active here.
Class: Organismal Systems > Digestive system

Genes:
DHFR (110077323): dihydrofolate reductase isoform X1 [K00287; EC 1.5.1.3]
MTHFD1 (110082847): C-1-tetrahydrofolate synthase, cytoplasmic [K00288; EC 1.5.1.5, 3.5.4.9, 6.3.4.3]
BHMT (110073962): betaine--homocysteine S-methyltransferase 1 [K00544; EC 2.1.1.5]
MTR (110075749): methionine synthase isoform X1 [K00548; EC 2.1.1.13]
TYMS (110079419): thymidylate synthase [K00560; EC 2.1.1.45]
SHMT2 (110070945): serine hydroxymethyltransferase, mitochondrial [K00600; EC 2.1.2.1]
SHMT1 (110090795): serine hydroxymethyltransferase, cytosolic isoform X1 [K00600; EC 2.1.2.1]
FPGS (110078813): folylpolyglutamate synthase, mitochondrial [K01930; EC 6.3.2.17]
MTHFS (110072935): 5-formyltetrahydrofolate cyclo-ligase-like [K01934; EC 6.3.3.2]
SLCO1B3 (110088800): solute carrier organic anion transporter family member 1B3 [K05043]
ABCC1 (110087057): multidrug resistance-associated protein 1 [K05665; EC 7.6.2.3]
ABCC2 (110084032): canalicular multispecific organic anion transporter 1 isoform X1 [K05666]
ABCC3 (110091099): canalicular multispecific organic anion transporter 2 [K05667]
ABCC5 (110090057): multidrug resistance-associated protein 5 isoform X1 [K05668]
ABCC4 (110073864): multidrug resistance-associated protein 4 isoform X1 [K05673]
110080522: ATP-binding cassette sub-family G member 2-like [K05681]
110080525: LOW QUALITY PROTEIN: ATP-binding cassette sub-family G member 2-like [K05681]
110086801: ATP-binding cassette sub-family G member 2-like [K05681]
110069895: solute carrier family 22 member 6-A-like [K08203]
110069897: solute carrier family 22 member 6-A-like [K08203]
110069902: solute carrier family 22 member 6-B-like [K08203]
110069903: solute carrier family 22 member 6-A-like isoform X1 [K08203]
110073776: riboflavin-binding protein-like isoform X1 [K13649]
110078082: folate receptor gamma-like isoform X1 [K13649]
RTBDN (110087513): retbindin isoform X1 [K13649]
SLCO2B1 (110078147): solute carrier organic anion transporter family member 2B1 [K14352]
SLC19A1 (110078369): folate transporter 1 [K14609]
SLC46A1 (110084257): proton-coupled folate transporter [K14613]
MTHFR (110073216): methylenetetrahydrofolate reductase [K25004; EC 1.5.1.53]
